# Nitrogen metabolism - Streptomyces dengpaensis
KEGG pathway sdx00910
Organism: Streptomyces dengpaensis (Prokaryotes > Bacteria > Actinomycetota > Streptomyces)
Genes are placed on KEGG's reference pathway by orthology. The organism may not use every step.
Class: Metabolism > Energy metabolism

Assimilatory nitrate reduction, nitrate => ammonia (module M00531, partly present)
1. Nitrate <=> Nitrite. Nitrite + Acceptor + H2O <=> Nitrate + Reduced acceptor (R00798, EC 1.7.99.-). Catalysed by assimilatory nitrate reductase electron transfer subunit: C4B68_27380; assimilatory nitrate reductase catalytic subunit: C4B68_27445.
2. Nitrite => Ammonia. Ammonia + 3 NAD+ + 2 H2O <=> Nitrite + 3 NADH + 3 H+ (R00787, EC 1.7.1.15). Catalysed by nitrite reductase (NADH) large subunit: C4B68_27375; nitrite reductase (NADH) small subunit: nirD (C4B68_27370).

Further reactions
* Ammonia => L-Glutamine. ATP + L-Glutamate + Ammonia <=> ADP + Orthophosphate + L-Glutamine (R00253, EC 6.3.1.2). Catalysed by glutamine synthetase: glnA (C4B68_29005), C4B68_29140, glnA (C4B68_29200), C4B68_32800.
* L-Glutamate <=> Ammonia. L-Glutamate + NAD+ + H2O <=> 2-Oxoglutarate + Ammonia + NADH + H+ (R00243, EC 1.4.1.2, 1.4.1.3). Catalysed by glutamate dehydrogenase (NAD(P)+): C4B68_04750; glutamate dehydrogenase: C4B68_24580.
* L-Glutamate <=> Ammonia. L-Glutamate + NADP+ + H2O <=> 2-Oxoglutarate + Ammonia + NADPH + H+ (R00248, EC 1.4.1.13, 1.4.1.3). Catalysed by glutamate dehydrogenase (NAD(P)+): C4B68_04750; glutamate synthase (NADPH) large chain: C4B68_30060; glutamate synthase (NADPH) small chain: gltD (C4B68_30065), gltD (C4B68_30445).
* L-Glutamine => L-Glutamate. 2 L-Glutamate + NADP+ <=> L-Glutamine + 2-Oxoglutarate + NADPH + H+ (R00114, EC 1.4.1.13). Catalysed by glutamate synthase (NADPH) large chain: C4B68_30060; glutamate synthase (NADPH) small chain: gltD.
* CO2 => HCO3-. HCO3- + H+ <=> CO2 + H2O (R10092, EC 4.2.1.1). Catalysed by carbonic anhydrase: C4B68_05685, C4B68_18110, C4B68_23860, C4B68_29705.
* HCO3- + Cyanate => Carbamate. Cyanate + H+ + HCO3- <=> CO2 + Carbamate (R03546, EC 4.2.1.104). Catalysed by cyanate lyase: cynS (C4B68_17355).
* 2-Nitropropane => Nitrite. Ethylnitronate + Oxygen + Reduced FMN <=> Acetaldehyde + Nitrite + FMN + H2O (R00025, EC 1.13.12.16). Catalysed by nitronate monooxygenase: C4B68_27030, C4B68_37920.
* Formamide => Ammonia + Formate. Formamide + H2O <=> Formate + Ammonia (R00524, EC 3.5.1.49). Catalysed by formamidase: C4B68_23775.
* Nitrile => Ammonia. Nitrile + 2 H2O <=> Carboxylate + Ammonia (R00540, EC 3.5.5.1). Catalysed by nitrilase: C4B68_01760.

Other genes on the map
* C4B68_24845: NarK/NasA family nitrate transporter [K02575]
